# Vesicle trafficking > post-Golgi trafficking > target membrane fusion > membrane fusion complexes > Qb-type SNARE components > Sec20-group component

Organism: Lotus japonicus
Source: MapMan bin assignment (PLAZA 5.0)

Genes assigned to this bin (2):
- Lj3g0001784
- Lj6g0009036

Identifier: 22.3.5.1.2.5
Parent bin: Vesicle trafficking > post-Golgi trafficking > target membrane fusion > membrane fusion complexes > Qb-type SNARE components
